A KEGG organism pathway
Organism: Poeciliopsis prolifica (blackstripe livebearer) (Eukaryotes > Animals > Fishes > other Teleostei)
Derived from the reference map by orthology, which does not show that the pathway is active here.

[Reactions]
Phosphatidylcholine <=> Arachidonate. Phosphatidylcholine + H2O <=> 1-Acyl-sn-glycero-3-phosphocholine + Arachidonate (R01317, EC 3.1.1.4). Catalysed by secretory phospholipase A2: pla2g12a (129351095), pla2g10 (129352494), pla2g12b (129359748), 129366704, 129367129, proca1 (129369701), 129372978, pla2g1b (129373000), 129374075, pla2g3 (129379824); phospholipase B1, membrane-associated: plb1 (129365595), si:dkey-177p2.18 (129368952), 129375218; cytosolic phospholipase A2: 129363530, pla2g4ab (129371783); calcium-independent phospholipase A2: pla2g6 (129367078); HRAS-like suppressor 3: 129366008, 129377342.
Arachidonate => Prostaglandin G2. Arachidonate + 2 Oxygen <=> Prostaglandin G2 (R01590, EC 1.14.99.1). Catalysed by prostaglandin-endoperoxide synthase 1: ptgs1 (129365961), 129374323; prostaglandin-endoperoxide synthase 2: ptgs2b (129371818).
Prostaglandin G2 => Prostaglandin H2. Prostaglandin H2 + Acceptor + H2O <=> Prostaglandin G2 + Reduced acceptor (R00073, EC 1.14.99.1). Catalysed by prostaglandin-endoperoxide synthase 1: ptgs1, 129374323; prostaglandin-endoperoxide synthase 2: ptgs2b.
Prostaglandin F2alpha => 15-Keto-prostaglandin F2alpha. Prostaglandin F2alpha + NAD+ <=> 15-Keto-prostaglandin F2alpha + NADH + H+ (R02683, EC 1.1.1.141). Catalysed by 15-hydroxyprostaglandin dehydrogenase (NAD): 129355557, 129356889.
Prostaglandin H2 <=> Prostaglandin E2 (R02265, EC 5.3.99.3). Catalysed by microsomal prostaglandin-E synthase 2: ptgesl (129366038); microsomal prostaglandin-E synthase 1: ptges (129374285); cytosolic prostaglandin-E synthase: ptges3b (129370353), ptges3a (129372518).
Prostaglandin E2 => (5Z,13E)-11alpha-Hydroxy-9,15-dioxoprost-5,13-dienoate. Prostaglandin E2 + NAD+ <=> (5Z,13E)-11alpha-Hydroxy-9,15-dioxoprost-5,13-dienoate + NADH + H+ (R02580, EC 1.1.1.141). Catalysed by 15-hydroxyprostaglandin dehydrogenase (NAD): 129355557, 129356889.
(5Z,13E)-11alpha-Hydroxy-9,15-dioxoprost-5,13-dienoate => (5Z)-11alpha-Hydroxy-9,15-dioxoprostanoate. (5Z)-11alpha-Hydroxy-9,15-dioxoprostanoate + NAD+ <=> (5Z,13E)-11alpha-Hydroxy-9,15-dioxoprost-5,13-dienoate + NADH + H+ (R04556, EC 1.3.1.48). Catalysed by prostaglandin reductase 3: 129367472; prostaglandin reductase 2: ptgr2 (129365322).
(5Z,13E)-11alpha-Hydroxy-9,15-dioxoprost-5,13-dienoate => (5Z)-11alpha-Hydroxy-9,15-dioxoprostanoate. (5Z)-11alpha-Hydroxy-9,15-dioxoprostanoate + NADP+ <=> (5Z,13E)-11alpha-Hydroxy-9,15-dioxoprost-5,13-dienoate + NADPH + H+ (R04557, EC 1.3.1.48). Catalysed by prostaglandin reductase 3: 129367472; prostaglandin reductase 2: ptgr2.
Prostaglandin E2 => Prostaglandin F2alpha. Prostaglandin F2alpha + NADP+ <=> Prostaglandin E2 + NADPH + H+ (R02581, EC 1.1.1.184, 1.1.1.189). Catalysed by carbonyl reductase 1: 129353950, 129353951.
Prostaglandin H2 <=> Prostaglandin D2 (R02266, EC 5.3.99.2). Catalysed by prostaglandin-H2 D-isomerase: 129364693.
Prostaglandin H2 <=> Prostaglandin I2 (R02267, EC 5.3.99.4). Catalysed by prostacyclin synthase: ptgis (129352309), 129355747.
Prostaglandin H2 <=> Thromboxane A2 (R02268, EC 5.3.99.5). Catalysed by thromboxane-A synthase: tbxas1 (129358773).
Prostaglandin H2 => Prostaglandin F2alpha. Thioredoxin + Prostaglandin H2 <=> Thioredoxin disulfide + Prostaglandin F2alpha (R09506, EC 1.11.1.20). Catalysed by prostamide/prostaglandin F2alpha synthase: prxl2b (129358127).
Arachidonate => 15(S)-HPETE. Arachidonate + Oxygen <=> 15(S)-HPETE (R01593, EC 1.13.11.33). Catalysed by arachidonate 15-lipoxygenase (second type) / 8-lipoxygenase (S-type): 129367292, zgc:152891 (129370665).
15(S)-HPETE => (15S)-15-Hydroxy-5,8,11-cis-13-trans-eicosatetraenoate. 2 Glutathione + 15(S)-HPETE <=> Glutathione disulfide + (15S)-15-Hydroxy-5,8,11-cis-13-trans-eicosatetraenoate + H2O (R07035, EC 1.11.1.12). Catalysed by phospholipid-hydroperoxide glutathione peroxidase: 129361645, gpx4a (129371536).
15(S)-HPETE <=> 15H-11,12-EETA (R07042, EC 1.14.14.1). Catalysed by cytochrome P450 family 2 subfamily J: 129377269, 129377282, 129377290.
15H-11,12-EETA => 11,12,15-THETA. 15H-11,12-EETA + H2O <=> 11,12,15-THETA (R07044, EC 1.14.14.1). Catalysed by cytochrome P450 family 2 subfamily J: 129377269, 129377282, 129377290.
15(S)-HPETE <=> 11H-14,15-EETA (R07043, EC 1.14.14.1). Catalysed by cytochrome P450 family 2 subfamily J: 129377269, 129377282, 129377290.
11H-14,15-EETA => 11,14,15-THETA. 11H-14,15-EETA + H2O <=> 11,14,15-THETA (R07045, EC 1.14.14.1). Catalysed by cytochrome P450 family 2 subfamily J: 129377269, 129377282, 129377290.
Arachidonate => 5(S)-HPETE. Arachidonate + Oxygen <=> 5(S)-HPETE (R01595, EC 1.13.11.34). Catalysed by arachidonate 5-lipoxygenase: alox5a (129360011).
5(S)-HPETE => Leukotriene A4. 5(S)-HPETE <=> Leukotriene A4 + H2O (R03058, EC 1.13.11.34). Catalysed by arachidonate 5-lipoxygenase: alox5a.
Leukotriene A4 => Leukotriene B4. Leukotriene A4 + H2O <=> Leukotriene B4 (R03057, EC 3.3.2.6). Catalysed by leukotriene-A4 hydrolase: lta4h (129351926).
Leukotriene B4 => 12-Keto-leukotriene B4. Leukotriene B4 + NAD+ <=> 12-Keto-leukotriene B4 + H+ + NADH (R03863, EC 1.3.1.48). Catalysed by prostaglandin reductase 3: 129367472; prostaglandin reductase 2: ptgr2.
Leukotriene B4 => 12-Keto-leukotriene B4. Leukotriene B4 + NADP+ <=> 12-Keto-leukotriene B4 + H+ + NADPH (R03864, EC 1.3.1.48). Catalysed by prostaglandin reductase 3: 129367472; prostaglandin reductase 2: ptgr2.
Leukotriene A4 => Leukotriene C4. Leukotriene A4 + Glutathione <=> Leukotriene C4 (R03059, EC 4.4.1.20). Catalysed by leukotriene-C4 synthase: 129360583.
Leukotriene C4 => Leukotriene D4. Leukotriene C4 + H2O <=> Leukotriene D4 + L-Glutamate (R09875, EC 3.4.19.14). Catalysed by gamma-glutamyltranspeptidase / glutathione hydrolase / leukotriene-C4 hydrolase: ggt1b (129366371), ggt5b (129366372), 129373062, ggt1a (129373096), ggt5a (129373146).
5(S)-HPETE => 5(S)-HETE. 2 Glutathione + 5(S)-HPETE <=> Glutathione disulfide + 5(S)-HETE + H2O (R07034, EC 1.11.1.12). Catalysed by phospholipid-hydroperoxide glutathione peroxidase: 129361645, gpx4a.
Arachidonate => 12(S)-HPETE. Arachidonate + Oxygen <=> 12(S)-HPETE (R01596, EC 1.13.11.31). Catalysed by arachidonate 12-lipoxygenase: alox12 (129378384).
12(S)-HPETE => 12(S)-HETE. 2 Glutathione + 12(S)-HPETE <=> Glutathione disulfide + 12(S)-HETE + H2O (R13043, EC 1.11.1.12). Catalysed by phospholipid-hydroperoxide glutathione peroxidase: 129361645, gpx4a.
Arachidonate => 20-HETE. Arachidonate + [Reduced NADPH---hemoprotein reductase] + Oxygen <=> 20-HETE + [Oxidized NADPH---hemoprotein reductase] + H2O (R07041, EC 1.14.14.80). Catalysed by long-chain fatty acid omega-monooxygenase: cyp2u1 (129351128).
Arachidonate => 19(S)-HETE. Arachidonate + [Reduced NADPH---hemoprotein reductase] + Oxygen <=> 19(S)-HETE + [Oxidized NADPH---hemoprotein reductase] + H2O (R07046, EC 1.14.14.1, 1.14.14.80). Catalysed by cytochrome P450 family 2 subfamily J: 129377269, 129377282, 129377290; long-chain fatty acid omega-monooxygenase: cyp2u1.
Arachidonate => 14,15-EET. Arachidonate + Oxygen + NADPH + H+ <=> 14,15-EET + NADP+ + H2O (R07048, EC 1.14.14.1). Catalysed by cytochrome P450 family 2 subfamily J: 129377269, 129377282, 129377290.
14,15-EET => 14,15-DHET. 14,15-EET + H2O <=> 14,15-DHET (R07108, EC 3.3.2.10). Catalysed by soluble epoxide hydrolase / lipid-phosphate phosphatase: 129357647.
Arachidonate => 11,12-EET. Arachidonate + Oxygen + NADPH + H+ <=> 11,12-EET + NADP+ + H2O (R07050, EC 1.14.14.1). Catalysed by cytochrome P450 family 2 subfamily J: 129377269, 129377282, 129377290.
11,12-EET => 11,12-DHET. 11,12-EET + H2O <=> 11,12-DHET (R07109, EC 3.3.2.10). Catalysed by soluble epoxide hydrolase / lipid-phosphate phosphatase: 129357647.
Arachidonate => 8,9-EET. Arachidonate + Oxygen + NADPH + H+ <=> 8,9-EET + NADP+ + H2O (R07051, EC 1.14.14.1). Catalysed by cytochrome P450 family 2 subfamily J: 129377269, 129377282, 129377290.
8,9-EET => 8,9-DHET. 8,9-EET + H2O <=> 8,9-DHET (R07110, EC 3.3.2.10). Catalysed by soluble epoxide hydrolase / lipid-phosphate phosphatase: 129357647.
Arachidonate => 5,6-EET. Arachidonate + Oxygen + NADPH + H+ <=> 5,6-EET + NADP+ + H2O (R07052, EC 1.14.14.1). Catalysed by cytochrome P450 family 2 subfamily J: 129377269, 129377282, 129377290.
5,6-EET => 5,6-DHET. 5,6-EET + H2O <=> 5,6-DHET (R07111, EC 3.3.2.10). Catalysed by soluble epoxide hydrolase / lipid-phosphate phosphatase: 129357647.
Arachidonate => 8(S)-HPETE. Arachidonate + Oxygen <=> 8(S)-HPETE (R07053, EC 1.13.11.-). Catalysed by arachidonate 15-lipoxygenase (second type) / 8-lipoxygenase (S-type): 129367292, zgc:152891.

The pathway described above: Arachidonic acid metabolism - Poeciliopsis prolifica (blackstripe livebearer)
KEGG pathway pprl00590
Class: Metabolism > Lipid metabolism
